IMP biosynthesis via de novo pathway in Chitinophaga rupis

Class: Purine metabolism. Proteins placed by automatic annotation (unreviewed entries).

Sub-pathway: IMP from 5-formamido-1-(5-phospho-D-ribosyl)imidazole-4-carboxamide
Step 1 of 1: IMP cyclohydrolase (EC 3.5.4.10); phosphoribosylaminoimidazolecarboxamide formyltransferase (EC 2.1.2.3). Genes: purH (SAMN04488505_1011138, A0A1H7KYX5)
  IMP + H2O = 5-formamido-1-(5-phospho-D-ribosyl)imidazole-4-carboxamide [RHEA:18445]
  (6R)-10-formyltetrahydrofolate + 5-amino-1-(5-phospho-beta-D-ribosyl)imidazole-4-carboxamide = 5-formamido-1-(5-phospho-D-ribosyl)imidazole-4-carboxamide + (6S)-5,6,7,8-tetrahydrofolate [RHEA:22192]

Sub-pathway: N(1)-(5-phospho-D-ribosyl)glycinamide from 5-phospho-alpha-D-ribose 1-diphosphate
Step 2 of 2: phosphoribosylamine--glycine ligase (EC 6.3.4.13). Genes: purD (SAMN04488505_101398, A0A1H7HX84)
  5-phospho-beta-D-ribosylamine + glycine + ATP = N(1)-(5-phospho-beta-D-ribosyl)glycinamide + ADP + phosphate + H(+) [RHEA:17453]

Sub-pathway: N(2)-formyl-N(1)-(5-phospho-D-ribosyl)glycinamide from N(1)-(5-phospho-D-ribosyl)glycinamide (10-formyl THF route)
Step 1 of 1: phosphoribosylglycinamide formyltransferase 1 (EC 2.1.2.2). Genes: purN (SAMN04488505_101689, A0A1H7J0B2)
  N(1)-(5-phospho-beta-D-ribosyl)glycinamide + (6R)-10-formyltetrahydrofolate = N(2)-formyl-N(1)-(5-phospho-beta-D-ribosyl)glycinamide + (6S)-5,6,7,8-tetrahydrofolate + H(+) [RHEA:15053]

Sub-pathway: 5-amino-1-(5-phospho-D-ribosyl)imidazole from N(2)-formyl-N(1)-(5-phospho-D-ribosyl)glycinamide
Step 1 of 2: phosphoribosylformylglycinamidine synthase (EC 6.3.5.3). Genes: purS (SAMN04488505_106283, A0A1H8BM48), purL (SAMN04488505_107339, A0A1H8D6M1)
  N(2)-formyl-N(1)-(5-phospho-beta-D-ribosyl)glycinamide + L-glutamine + ATP + H2O = 2-formamido-N(1)-(5-O-phospho-beta-D-ribosyl)acetamidine + L-glutamate + ADP + phosphate + H(+) [RHEA:17129]
Step 1 of 2: phosphoribosylformylglycinamidine synthase (EC 6.3.5.3); glutaminase (EC 3.5.1.2). Genes: purQ (SAMN04488505_10145, A0A1H7GC69)
  N(2)-formyl-N(1)-(5-phospho-beta-D-ribosyl)glycinamide + L-glutamine + ATP + H2O = 2-formamido-N(1)-(5-O-phospho-beta-D-ribosyl)acetamidine + L-glutamate + ADP + phosphate + H(+) [RHEA:17129]
  L-glutamine + H2O = L-glutamate + NH4(+) [RHEA:15889]
Step 2 of 2: phosphoribosylformylglycinamidine cyclo-ligase (EC 6.3.3.1). Genes: SAMN04488505_11356 (A0A1H8JJ05)
  2-formamido-N(1)-(5-O-phospho-beta-D-ribosyl)acetamidine + ATP = 5-amino-1-(5-phospho-beta-D-ribosyl)imidazole + ADP + phosphate + H(+) [RHEA:23032]

Sub-pathway: 5-amino-1-(5-phospho-D-ribosyl)imidazole-4-carboxylate from 5-amino-1-(5-phospho-D-ribosyl)imidazole (N5-CAIR route)
Step 2 of 2: 5-(carboxyamino)imidazole ribonucleotide mutase (EC 5.4.99.18). Genes: purE (SAMN04488505_109190, A0A1H8FFE3)
  5-carboxyamino-1-(5-phospho-D-ribosyl)imidazole + H(+) = 5-amino-1-(5-phospho-D-ribosyl)imidazole-4-carboxylate [RHEA:13193]

Sub-pathway: 5-amino-1-(5-phospho-D-ribosyl)imidazole-4-carboxamide from 5-amino-1-(5-phospho-D-ribosyl)imidazole-4-carboxylate
Step 1 of 2: phosphoribosylaminoimidazolesuccinocarboxamide synthase (EC 6.3.2.6). Genes: purC (SAMN04488505_102906, A0A1H7SDN5)
  5-amino-1-(5-phospho-D-ribosyl)imidazole-4-carboxylate + L-aspartate + ATP = (2S)-2-[5-amino-1-(5-phospho-beta-D-ribosyl)imidazole-4-carboxamido]succinate + ADP + phosphate + 2 H(+) [RHEA:22628]
Step 2 of 2: adenylosuccinate lyase (EC 4.3.2.2). Genes: SAMN04488505_102991 (A0A1H7SNT9)
  (2S)-2-[5-amino-1-(5-phospho-beta-D-ribosyl)imidazole-4-carboxamido]succinate = 5-amino-1-(5-phospho-beta-D-ribosyl)imidazole-4-carboxamide + fumarate [RHEA:23920]
  N(6)-(1,2-dicarboxyethyl)-AMP = fumarate + AMP [RHEA:16853]

Sub-pathway: formate from 10-formyl-5,6,7,8-tetrahydrofolate
Step 1 of 1: formyltetrahydrofolate deformylase (EC 3.5.1.10). Genes: purU (SAMN04488505_103537, A0A1H7W2E7)
  (6R)-10-formyltetrahydrofolate + H2O = (6S)-5,6,7,8-tetrahydrofolate + formate + H(+) [RHEA:19833]
